Methane metabolism - Methylocystis iwaonis
KEGG pathway miwa00680
Organism: Methylocystis iwaonis (Prokaryotes > Bacteria > Alphaproteobacteria > Methylocystis)
Genes are placed on KEGG's reference pathway by orthology. The organism may not use every step.
Class: Metabolism > Energy metabolism

Formaldehyde assimilation, serine pathway (module M00346, complete in this genome):
Step 1: Glycine => L-Serine. 5,10-Methylenetetrahydrofolate + Glycine + H2O <=> Tetrahydrofolate + L-Serine (R00945, EC 2.1.2.1). Catalysed by glycine hydroxymethyltransferase: glyA_1 (SS37A_12500), glyA_2 (SS37A_34090).
Step 2: L-Serine => Hydroxypyruvate. L-Serine + Glyoxylate <=> Hydroxypyruvate + Glycine (R00588, EC 2.6.1.45). Catalysed by alanine-glyoxylate transaminase / serine-glyoxylate transaminase / serine-pyruvate transaminase: SS37A_07110.
Step 3: Hydroxypyruvate => D-Glycerate. D-Glycerate + NAD+ <=> Hydroxypyruvate + NADH + H+ (R01388, EC 1.1.1.29). Catalysed by glycerate dehydrogenase: SS37A_07120.
Step 4: D-Glycerate => 2-Phospho-D-glycerate. D-Glycerate + ATP <=> 2-Phospho-D-glycerate + ADP (R08572, EC 2.7.1.165). Catalysed by glycerate 2-kinase: SS37A_07200.
Step 5: 2-Phospho-D-glycerate <=> Phosphoenolpyruvate. 2-Phospho-D-glycerate <=> Phosphoenolpyruvate + H2O (R00658, EC 4.2.1.11). Catalysed by enolase 1/2/3: eno (SS37A_30100).
Step 6: Phosphoenolpyruvate => Oxaloacetate. Orthophosphate + Oxaloacetate <=> H2O + Phosphoenolpyruvate + CO2 (R00345, EC 4.1.1.31). Catalysed by phosphoenolpyruvate carboxylase: ppc (SS37A_06310), SS37A_07180.
Step 7: Oxaloacetate => (S)-Malate. (S)-Malate + NAD+ <=> Oxaloacetate + NADH + H+ (R00342, EC 1.1.1.37). Catalysed by malate dehydrogenase: mdh (SS37A_10470).
Step 8: (S)-Malate => L-Malyl-CoA. ATP + (S)-Malate + CoA <=> ADP + Orthophosphate + L-Malyl-CoA (R01256, EC 6.2.1.9). Catalysed by malate-CoA ligase subunit alpha: SS37A_07170; malate-CoA ligase subunit beta: sucC_1 (SS37A_07160).
Step 9: L-Malyl-CoA => Glyoxylate. L-Malyl-CoA <=> Acetyl-CoA + Glyoxylate (R00473, EC 4.1.3.24). Catalysed by malyl-CoA/(S)-citramalyl-CoA lyase: SS37A_01470, SS37A_07190.
Step 10: Glyoxylate => Glycine. Reaction R00588 (SS37A_07110), as in step 2 of module M00346.

Methane oxidation, methanotroph, methane => formaldehyde (module M00174, complete in this genome):
Step 1: Methane => Methanol. Methane + Oxygen + NADH + H+ <=> Methanol + NAD+ + H2O (R01142, EC 1.14.13.25). Catalysed by methane monooxygenase component A alpha chain: SS37A_15920; methane monooxygenase component A beta chain: SS37A_15930; methane monooxygenase component A gamma chain: SS37A_15950; methane monooxygenase regulatory protein B: SS37A_15940; methane monooxygenase component C: SS37A_15970; methane monooxygenase component D: SS37A_15960. Alternatively: Methane + Hydroquinone + Oxygen <=> Methanol + Quinone + H2O (R09518, EC 1.14.18.3). Catalysed by methane monooxygenase subunit A: SS37A_06920, SS37A_17860, SS37A_28170; methane/ammonia monooxygenase subunit B: SS37A_06930, SS37A_17870, SS37A_28180; methane/ammonia monooxygenase subunit C: SS37A_00020, SS37A_06910, SS37A_11940, SS37A_17240, SS37A_17850, SS37A_28160, SS37A_41520, SS37A_41650.
Step 2: Methanol => Formaldehyde. Methanol + 2 Ferricytochrome cL <=> Formaldehyde + 2 Ferrocytochrome cL + 2 H+ (R01146, EC 1.1.2.10, 1.1.2.7). Catalysed by methanol dehydrogenase (cytochrome c) subunit 1: SS37A_37970; methanol dehydrogenase (cytochrome c) subunit 2: SS37A_38000; lanthanide-dependent methanol dehydrogenase: mxaF' (SS37A_00170), SS37A_33470, SS37A_35570.

Methanofuran biosynthesis (module M00935, partly present):
Step 1: D-Glyceraldehyde 3-phosphate => (5-Formylfuran-3-yl)methyl phosphate. (5-Formylfuran-3-yl)methyl phosphate + Orthophosphate + 2 H2O <=> 2 D-Glyceraldehyde 3-phosphate (R10935, EC 4.2.3.153). Catalysed by (5-formylfuran-3-yl)methyl phosphate synthase: SS37A_10590.
Step 2: (5-Formylfuran-3-yl)methyl phosphate => [5-(Aminomethyl)furan-3-yl]methyl phosphate. Reaction R11038. No gene is listed for this step.
Step 3: [5-(Aminomethyl)furan-3-yl]methyl phosphate => [5-(Aminomethyl)furan-3-yl]methyl diphosphate. [5-(Aminomethyl)furan-3-yl]methyl phosphate + ATP <=> [5-(Aminomethyl)furan-3-yl]methyl diphosphate + ADP (R11039, EC 2.7.4.31). Catalysed by 5-(aminomethyl)-3-furanmethanol phosphate kinase: SS37A_10580.
Step 4: New starting compound: L-Tyrosine => Tyramine. Reaction R00736. No gene is listed for this step.
Step 5: Tyramine => gamma-Glutamyltyramine. Reaction R10902. No gene is listed for this step.
Step 6: [5-(Aminomethyl)furan-3-yl]methyl diphosphate + gamma-Glutamyltyramine => (4-{4-[2-(gamma-L-Glutamylamino)ethyl]phenoxymethyl}furan-2-yl)methanamine. [5-(Aminomethyl)furan-3-yl]methyl diphosphate + gamma-Glutamyltyramine <=> (4-{4-[2-(gamma-L-Glutamylamino)ethyl]phenoxymethyl}furan-2-yl)methanamine + Diphosphate (R11040, EC 2.5.1.131). Catalysed by (4-(4-[2-(gamma-L-glutamylamino)ethyl]phenoxymethyl)furan-2-yl)methanamine synthase: SS37A_10530.

Serine biosynthesis, glycerate-3P => serine (module M00020, partly present):
Step 1: 3-Phospho-D-glycerate => 3-Phosphonooxypyruvate. Reaction R01513. No gene is listed for this step.
Step 2: 3-Phosphonooxypyruvate => O-Phospho-L-serine. O-Phospho-L-serine + 2-Oxoglutarate <=> 3-Phosphonooxypyruvate + L-Glutamate (R04173, EC 2.6.1.52). Catalysed by phosphoserine aminotransferase: SS37A_02600.
Step 3: O-Phospho-L-serine => L-Serine. O-Phospho-L-serine + H2O <=> L-Serine + Orthophosphate (R00582, EC 3.1.3.3). Catalysed by phosphoserine phosphatase: serB (SS37A_22540).

Formaldehyde assimilation, ribulose monophosphate pathway (module M00345, partly present):
Step 1: D-Ribulose 5-phosphate + Formaldehyde => D-arabino-Hex-3-ulose 6-phosphate. Reaction R05338. No gene is listed for this step.
Step 2: D-arabino-Hex-3-ulose 6-phosphate => D-Fructose 6-phosphate. Reaction R05339. No gene is listed for this step.
Step 3: D-Fructose 6-phosphate => D-Fructose 1,6-bisphosphate. ATP + D-Fructose 6-phosphate <=> ADP + D-Fructose 1,6-bisphosphate (R00756, EC 2.7.1.11). Catalysed by ATP-dependent phosphofructokinase / diphosphate-dependent phosphofructokinase: pfp (SS37A_34320).
Step 4: D-Fructose 1,6-bisphosphate <=> D-Glyceraldehyde 3-phosphate. D-Fructose 1,6-bisphosphate <=> Glycerone phosphate + D-Glyceraldehyde 3-phosphate (R01068, EC 4.1.2.13). Catalysed by fructose-bisphosphate aldolase, class II: cfxB (SS37A_28960).

Further reactions:
- CO2 => Formylmethanofuran. Formylmethanofuran + 2 Oxidized ferredoxin + H2O <=> Methanofuran + 2 Reduced ferredoxin + CO2 + 2 H+ (R03015, EC 1.2.7.12). Catalysed by formylmethanofuran dehydrogenase subunit A: SS37A_26190; formylmethanofuran dehydrogenase subunit B: SS37A_26200; formylmethanofuran dehydrogenase subunit C: SS37A_26170.
- Formylmethanofuran => 5-Formyl-5,6,7,8-tetrahydromethanopterin. Formylmethanofuran + 5,6,7,8-Tetrahydromethanopterin <=> Methanofuran + 5-Formyl-5,6,7,8-tetrahydromethanopterin (R03390, EC 2.3.1.101). Catalysed by formylmethanofuran--tetrahydromethanopterin N-formyltransferase: ffsA (SS37A_26180).
- 5-Formyl-5,6,7,8-tetrahydromethanopterin <=> 5,10-Methenyltetrahydromethanopterin. 5,10-Methenyltetrahydromethanopterin + H2O <=> 5-Formyl-5,6,7,8-tetrahydromethanopterin + H+ (R03464, EC 3.5.4.27). Catalysed by methenyltetrahydromethanopterin cyclohydrolase: mch_1 (SS37A_00070).
- Acetate <=> Acetyl phosphate. ATP + Acetate <=> ADP + Acetyl phosphate (R00315, EC 2.7.2.1). Catalysed by acetate kinase: ackA (SS37A_10420).
- Acetyl phosphate <=> Acetyl-CoA. Acetyl-CoA + Orthophosphate <=> CoA + Acetyl phosphate (R00230, EC 2.3.1.8). Catalysed by phosphate acetyltransferase: SS37A_09500.
- Acetate <=> Acetyl-CoA. ATP + Acetate + CoA <=> AMP + Diphosphate + Acetyl-CoA (R00235, EC 6.2.1.1). Catalysed by acetyl-CoA synthetase: acsA (SS37A_02330).
- Phosphoenolpyruvate => (2R)-O-Phospho-3-sulfolactate. (2R)-O-Phospho-3-sulfolactate <=> Sulfite + Phosphoenolpyruvate (R07476, EC 4.4.1.19). Catalysed by phosphosulfolactate synthase: SS37A_25510, SS37A_37490.
- (2R)-3-Sulfolactate => 3-Sulfopyruvate. (2R)-3-Sulfolactate + NAD+ <=> 3-Sulfopyruvate + NADH + H+ (R07136, EC 1.1.1.37). Catalysed by malate dehydrogenase: mdh.
- D-Fructose 1,6-bisphosphate => D-Fructose 6-phosphate. D-Fructose 1,6-bisphosphate + H2O <=> D-Fructose 6-phosphate + Orthophosphate (R00762, EC 3.1.3.11). Catalysed by fructose-1,6-bisphosphatase II / sedoheptulose-1,7-bisphosphatase: SS37A_15220.
- L-Serine => 5,10-Methylenetetrahydromethanopterin. L-Serine + 5,6,7,8-Tetrahydromethanopterin <=> 5,10-Methylenetetrahydromethanopterin + Glycine + H2O (R09099, EC 2.1.2.1). Catalysed by glycine hydroxymethyltransferase: glyA_1, glyA_2.
- 5,10-Methylenetetrahydromethanopterin => 5,10-Methenyltetrahydromethanopterin. 5,10-Methylenetetrahydromethanopterin + NADP+ <=> 5,10-Methenyltetrahydromethanopterin + NADPH (R08059, EC 1.5.1.-). Catalysed by methylenetetrahydrofolate/methylenetetrahydromethanopterin dehydrogenase (NADP+): mtdA (SS37A_07140); methylene-tetrahydromethanopterin dehydrogenase: SS37A_10510.
- 2-Phospho-D-glycerate <=> 3-Phospho-D-glycerate (R01518, EC 5.4.2.11). Catalysed by 2,3-bisphosphoglycerate-dependent phosphoglycerate mutase: gpmA (SS37A_20280); 2,3-bisphosphoglycerate-dependent phosphoglycerate mutase: SS37A_01210.
- Formate => CO2. Formate + NAD+ <=> H+ + CO2 + NADH (R00519, EC 1.17.1.9). Catalysed by formate dehydrogenase major subunit: fdhF (SS37A_09030); formate dehydrogenase iron-sulfur subunit: fdsB (SS37A_09020); formate dehydrogenase subunit delta: SS37A_09050; formate dehydrogenase subunit gamma: fdsG (SS37A_09010).
- Formylmethanofuran => Formate. Formylmethanofuran + H2O <=> Formate + Methanofuran (R08060, EC 1.2.7.12). Catalysed by formylmethanofuran dehydrogenase subunit A: SS37A_26190; formylmethanofuran dehydrogenase subunit B: SS37A_26200; formylmethanofuran dehydrogenase subunit C: SS37A_26170.
- Pyruvate => Phosphoenolpyruvate. ATP + Pyruvate + H2O <=> AMP + Phosphoenolpyruvate + Orthophosphate (R00199, EC 2.7.9.2). Catalysed by pyruvate, water dikinase: SS37A_32670.
- 5,6,7,8-Tetrahydromethanopterin + Formaldehyde => 5,10-Methylenetetrahydromethanopterin. 5,6,7,8-Tetrahydromethanopterin + Formaldehyde <=> 5,10-Methylenetetrahydromethanopterin + H2O (R08058, EC 4.2.1.147). Catalysed by 5,6,7,8-tetrahydromethanopterin hydro-lyase: SS37A_00100, SS37A_00110, SS37A_10520, SS37A_13580, SS37A_28050, SS37A_36370, SS37A_36380.

Other genes on the map:
- SS37A_37980: hypothetical protein [K16254]
- SS37A_37990: hypothetical protein [K16255]
- SS37A_38030: hypothetical protein [K16256]
- SS37A_38040: hypothetical protein [K16257]
- SS37A_38050: hypothetical protein [K16258]
- SS37A_38060: hypothetical protein [K16259]
- SS37A_38070: hypothetical protein [K16260]

Modules complete in this genome:
- Formaldehyde assimilation, serine pathway (M00346)
- Methane oxidation, methanotroph, methane => formaldehyde (M00174)
